Folate biosynthesis in unclassified Lachnoclostridium (metagenomic species pangenome msp_0049)
Subsystem of Gut microbiome atlas model msp_0049, a genome-scale metabolic model of unclassified Lachnoclostridium (metagenomic species pangenome msp_0049). It holds 11 reactions.
The model file names no subsystems; reactions are grouped by the subsystem or pathway that their identifiers have in BiGG, VMH, KEGG or MetaCyc, so a group may be only a fragment of its pathway.

- H2O + GTP → Formamidopyrimidine nucleoside triphosphate in the cytosol. GTP 7,8-8,9-dihydrolase (EC 3.5.4.16), no gene assigned.
- H2O + Formamidopyrimidine nucleoside triphosphate ⇌ Formate + H+ + 2,5-Diaminopyrimidine nucleoside triphosphate in the cytosol. Formamidopyrimidine nucleoside triphosphate 7,8-8,9-dihydrolase (EC 3.5.4.16), no gene assigned.
- 2,5-Diaminopyrimidine nucleoside triphosphate ⇌ 2,5-Diamino-6-(5'-triphosphoryl-3',4'-trihydroxy-2'-oxopentyl)- amino-4-oxopyrimidine in the cytosol. GTP 7,8-8,9-dihydrolase (EC 3.5.4.16, 6.-.-.-), no gene assigned.
- 2,5-Diamino-6-(5'-triphosphoryl-3',4'-trihydroxy-2'-oxopentyl)- amino-4-oxopyrimidine → H2O + 7,8-Dihydroneopterin 3'-triphosphate in the cytosol. 2-Amino-4-hydroxy-6-(erythro-1,2,3-trihydroxypropyl) (EC 3.5.4.16), no gene assigned.
- 7,8-Dihydroneopterin 3'-triphosphate ⇌ H+ + Triphosphate + 6-Pyruvoyltetrahydropterin in the cytosol. 2-Amino-4-hydroxy-6-(erythro-1,2,3-trihydroxypropyl) (EC 4.2.3.12), no gene assigned.
- ATP + L-Glutamate + Tetrahydrofolate → ADP + Phosphate + H+ + THF-L-glutamate in the cytosol. Tetrahydrofolate:L-glutamate gamma-ligase (ADP-forming) (EC 6.3.2.17), no gene assigned.
- Dihydroneopterin ⇌ Glycolaldehyde + 6-hydroxymethyl dihydropterin in the cytosol. 2-Amino-4-hydroxy-6-(D-erythro-1,2,3-trihydroxypropyl)-7,8- (EC 4.1.2.25), no gene assigned.
- ABEE + 6-hydroxymethyl dihydropterin → H2O + Dihydropteroate in the cytosol. 2-Amino-4-hydroxy-6-hydroxymethyl-7,8-dihydropteridine:4- (EC 2.5.1.15), no gene assigned.
- ATP + L-Glutamate + Dihydropteroate → ADP + Phosphate + H+ + Dihydrofolate in the cytosol. 7,8-dihydropteroate:L-glutamate ligase (ADP-forming) (EC 6.3.2.12, 6.3.2.17), no gene assigned.
- ATP + 6-hydroxymethyl dihydropterin → AMP + 2-Amino-4-hydroxy-6-hydroxymethyl-7-8-dihydropteridinediphosphate in the cytosol. ATP:2-amino-4-hydroxy-6-hydroxymethyl-7,8-dihydropteridine (EC 2.7.6.3), no gene assigned.
- ABEE + 2-Amino-4-hydroxy-6-hydroxymethyl-7-8-dihydropteridinediphosphate → PPi + Dihydropteroate in the cytosol. 2-Amino-4-hydroxy-6-hydroxymethyl-7,8-dihydropteridine- (EC 2.5.1.15), no gene assigned.